Organism: Tritonibacter multivorans. Proteins placed by automatic annotation (unreviewed entries).

Sub-pathway: (R)-lactate from methylglyoxal
Step 2 of 2: hydroxyacylglutathione hydrolase (EC 3.1.2.6). Genes: gloB (TRM7557_01251, A0A0P1G5Z4)
  an S-(2-hydroxyacyl)glutathione + H2O = a 2-hydroxy carboxylate + glutathione + H(+) [RHEA:21864]

Pathway: methylglyoxal degradation (secondary metabolite metabolism) in Tritonibacter multivorans.
